A KEGG organism pathway
Organism: Myotis davidii (David's myotis) (Eukaryotes > Animals > Mammals > Chiroptera)
Derived from the reference map by orthology, which does not show that the pathway is active here.

Reaction sequence 1:
1) Uracil <=> 5,6-Dihydrouracil. 5,6-Dihydrouracil + NADP+ <=> Uracil + NADPH + H+ (R00978, EC 1.3.1.2). Catalysed by dihydropyrimidine dehydrogenase (NADP+): DPYD (102754526).
2) 5,6-Dihydrouracil <=> 3-Ureidopropionate. 5,6-Dihydrouracil + H2O <=> 3-Ureidopropionate (R02269, EC 3.5.2.2). Catalysed by dihydropyrimidinase: DPYS (102757504).
3) 3-Ureidopropionate => beta-Alanine. 3-Ureidopropionate + H2O <=> beta-Alanine + CO2 + Ammonia (R00905, EC 3.5.1.6). Catalysed by beta-ureidopropionase: UPB1 (102774490).
4) New starting compound: Thymine <=> (R)-5,6-Dihydrothymine. (R)-5,6-Dihydrothymine + NADP+ <=> Thymine + NADPH + H+ (R01415, EC 1.3.1.2). Catalysed by dihydropyrimidine dehydrogenase (NADP+): DPYD.
5) (R)-5,6-Dihydrothymine <=> (R)-3-Ureidoisobutyrate. (R)-5,6-Dihydrothymine + H2O <=> (R)-3-Ureidoisobutyrate (R03055, EC 3.5.2.2). Catalysed by dihydropyrimidinase: DPYS.
6) (R)-3-Ureidoisobutyrate => (R)-3-Amino-2-methylpropanoate. (R)-3-Ureidoisobutyrate + H2O <=> (R)-3-Amino-2-methylpropanoate + CO2 + Ammonia (R04666, EC 3.5.1.6). Catalysed by beta-ureidopropionase: UPB1.

Reaction sequence 2:
1) UDP => dUDP. dUDP + Thioredoxin disulfide + H2O <=> Thioredoxin + UDP (R02018, EC 1.17.4.1). Catalysed by ribonucleoside-diphosphate reductase subunit M1: RRM1 (102756677); ribonucleoside-diphosphate reductase subunit M2: RRM2B (102762533), RRM2 (102768249).
2) dUDP <=> dUTP. ATP + dUDP <=> ADP + dUTP (R02331, EC 2.7.4.6). Catalysed by nucleoside-diphosphate kinase: 102752538, NME7 (102753972), 102755654, NME1 (102770136), NME6 (102771455), NME4 (102773826); adenylate/nucleoside-diphosphate kinase: AK9 (102774835).
3) dUTP => dUMP. dUTP + H2O <=> dUMP + Diphosphate (R02100, EC 3.6.1.23). Catalysed by dUTP diphosphatase: DUT (102773809).
4) dUMP => dTMP. dUMP + 5,10-Methylenetetrahydrofolate <=> Dihydrofolate + dTMP (R02101, EC 2.1.1.45). Catalysed by thymidylate synthase: TYMS (102752837).
5) dTMP => dTDP. ATP + dTMP <=> ADP + dTDP (R02094, EC 2.7.4.9). Catalysed by dTMP kinase: DTYMK (102763095), 102764975.
6) dTDP <=> dTTP. ATP + dTDP <=> ADP + dTTP (R02093, EC 2.7.4.6). Catalysed by nucleoside-diphosphate kinase: 102752538, NME7, 102755654, NME1, NME6, NME4; adenylate/nucleoside-diphosphate kinase: AK9.

Reaction sequence 3:
1) UMP <=> UDP. ATP + UMP <=> ADP + UDP (R00158, EC 2.7.4.14). Catalysed by UMP-CMP kinase: CMPK1 (102769732); UMP-CMP kinase 2, mitochondrial: CMPK2 (102765692).
2) UDP <=> UTP. ATP + UDP <=> ADP + UTP (R00156, EC 2.7.4.6). Catalysed by nucleoside-diphosphate kinase: 102752538, NME7, 102755654, NME1, NME6, NME4; adenylate/nucleoside-diphosphate kinase: AK9.
3) UTP => CTP. ATP + UTP + Ammonia <=> ADP + Orthophosphate + CTP (R00571, EC 6.3.4.2). Catalysed by CTP synthase: CTPS1 (102756574), CTPS2 (102757629). Alternatively: ATP + UTP + L-Glutamine + H2O <=> ADP + Orthophosphate + CTP + L-Glutamate (R00573, EC 6.3.4.2). Catalysed by CTP synthase: CTPS1, CTPS2.
4) CTP <=> CDP. ATP + CDP <=> ADP + CTP (R00570, EC 2.7.4.6). Catalysed by nucleoside-diphosphate kinase: 102752538, NME7, 102755654, NME1, NME6, NME4; adenylate/nucleoside-diphosphate kinase: AK9.

Reaction sequence 4:
1) ADP => dADP. dADP + Thioredoxin disulfide + H2O <=> Thioredoxin + ADP (R02017, EC 1.17.4.1). Catalysed by ribonucleoside-diphosphate reductase subunit M1: RRM1; ribonucleoside-diphosphate reductase subunit M2: RRM2B, RRM2.
2) dADP => dATP. ATP + dADP <=> ADP + dATP (R01137, EC 2.7.4.6). Catalysed by nucleoside-diphosphate kinase: 102752538, NME7, 102755654, NME1, NME6, NME4; adenylate/nucleoside-diphosphate kinase: AK9.
3) New starting compound: GDP => dGDP. dGDP + Thioredoxin disulfide + H2O <=> GDP + Thioredoxin (R02019, EC 1.17.4.1). Catalysed by ribonucleoside-diphosphate reductase subunit M1: RRM1; ribonucleoside-diphosphate reductase subunit M2: RRM2B, RRM2.
4) dGDP => dGTP. ATP + dGDP <=> ADP + dGTP (R01857, EC 2.7.4.6). Catalysed by nucleoside-diphosphate kinase: 102752538, NME7, 102755654, NME1, NME6, NME4; adenylate/nucleoside-diphosphate kinase: AK9.
5) New starting compound: CDP => dCDP. dCDP + Thioredoxin disulfide + H2O <=> Thioredoxin + CDP (R02024, EC 1.17.4.1). Catalysed by ribonucleoside-diphosphate reductase subunit M1: RRM1; ribonucleoside-diphosphate reductase subunit M2: RRM2B, RRM2.
6) dCDP <=> dCTP. ATP + dCDP <=> ADP + dCTP (R02326, EC 2.7.4.6). Catalysed by nucleoside-diphosphate kinase: 102752538, NME7, 102755654, NME1, NME6, NME4; adenylate/nucleoside-diphosphate kinase: AK9.
7) New starting compound: UDP => dUDP. Reaction R02018 (RRM1, RRM2B, RRM2), as in step 1 of reaction sequence 2.
8) dUDP <=> dUTP. Reaction R02331 (102752538, NME7, 102755654, NME1, NME6, NME4, AK9), as in step 2 of reaction sequence 2.

Reaction sequence 5:
1) L-Glutamine => Carbamoyl phosphate. 2 ATP + L-Glutamine + HCO3- + H2O <=> 2 ADP + Orthophosphate + L-Glutamate + Carbamoyl phosphate (R00575, EC 6.3.5.5). Catalysed by carbamoyl-phosphate synthase / aspartate carbamoyltransferase / dihydroorotase: CAD (102767883).
2) Carbamoyl phosphate => N-Carbamoyl-L-aspartate. Carbamoyl phosphate + L-Aspartate <=> Orthophosphate + N-Carbamoyl-L-aspartate (R01397, EC 2.1.3.2). Catalysed by carbamoyl-phosphate synthase / aspartate carbamoyltransferase / dihydroorotase: CAD.
3) N-Carbamoyl-L-aspartate <=> (S)-Dihydroorotate. (S)-Dihydroorotate + H2O <=> N-Carbamoyl-L-aspartate (R01993, EC 3.5.2.3). Catalysed by carbamoyl-phosphate synthase / aspartate carbamoyltransferase / dihydroorotase: CAD.
4) (S)-Dihydroorotate <=> Orotate. (S)-Dihydroorotate + Quinone <=> Orotate + Hydroquinone (R01868, EC 1.3.5.2). Catalysed by dihydroorotate dehydrogenase: DHODH (102766024).
5) Orotate + 5-Phospho-alpha-D-ribose 1-diphosphate <=> Orotidine 5'-phosphate. Orotidine 5'-phosphate + Diphosphate <=> Orotate + 5-Phospho-alpha-D-ribose 1-diphosphate (R01870, EC 2.4.2.10). Catalysed by uridine monophosphate synthetase: UMPS (102771201).
6) Orotidine 5'-phosphate => UMP. Orotidine 5'-phosphate <=> UMP + CO2 (R00965, EC 4.1.1.23). Catalysed by uridine monophosphate synthetase: UMPS.

Further reactions:
UMP => Uridine. UMP + H2O <=> Uridine + Orthophosphate (R00963, EC 3.1.3.5). Catalysed by 5'-nucleotidase: NT5C2 (102759913), NT5C1B (102761508), NT5C1A (102764462), NT5C (102767538); 5'-nucleotidase: NT5E (102753911).
Uridine => UMP. ATP + Uridine <=> ADP + UMP (R00964, EC 2.7.1.48). Catalysed by uridine kinase: UCK1 (102762117), UCK2 (102768104), UCKL1 (102769912).
Uridine => UMP. UTP + Uridine <=> UDP + UMP (R00967). Catalysed by uridine kinase: UCK1, UCK2, UCKL1.
Uridine => UMP. GTP + Uridine <=> GDP + UMP (R00968, EC 2.7.1.48). Catalysed by uridine kinase: UCK1, UCK2, UCKL1.
Uridine => UMP. ITP + Uridine <=> IDP + UMP (R00970). Catalysed by uridine kinase: UCK1, UCK2, UCKL1.
Uridine <=> Uracil. Uridine + Orthophosphate <=> Uracil + alpha-D-Ribose 1-phosphate (R01876, EC 2.4.2.3). Catalysed by uridine phosphorylase: UPP2 (102768647), UPP1 (102773760).
Uridine => UMP. dGTP + Uridine <=> dGDP + UMP (R01880). Catalysed by uridine kinase: UCK1, UCK2, UCKL1.
Uridine => UMP. dTTP + Uridine <=> dTDP + UMP (R02097). Catalysed by uridine kinase: UCK1, UCK2, UCKL1.
Uridine => UMP. dCTP + Uridine <=> dCDP + UMP (R02327). Catalysed by uridine kinase: UCK1, UCK2, UCKL1.
Uridine => UMP. dUTP + Uridine <=> dUDP + UMP (R02332). Catalysed by uridine kinase: UCK1, UCK2, UCKL1.
UDP => UMP. UDP + H2O <=> UMP + Orthophosphate (R00155, EC 3.6.1.5, 3.6.1.6). Catalysed by apyrase: ENTPD1 (102752806), ENTPD8 (102755153), ENTPD3 (102774497); ectonucleoside triphosphate diphosphohydrolase 5/6: ENTPD5 (102756459), ENTPD6 (102761731); soluble calcium-activated nucleotidase 1: CANT1 (102768384); ectonucleoside triphosphate diphosphohydrolase 4: ENTPD4 (102767239).
dUMP => dUDP. ATP + dUMP <=> ADP + dUDP (R02098, EC 2.7.4.9). Catalysed by dTMP kinase: DTYMK, 102764975.
dUMP => Deoxyuridine. dUMP + H2O <=> Deoxyuridine + Orthophosphate (R02102, EC 3.1.3.5, 3.1.3.89). Catalysed by 5'-nucleotidase: NT5C2, NT5C1B, NT5C1A, NT5C; 5'-deoxynucleotidase: HDDC2 (102773710); 5'-nucleotidase: NT5E.
Deoxyuridine => dUMP. ATP + Deoxyuridine <=> ADP + dUMP (R02099, EC 2.7.1.21). Catalysed by thymidine kinase: TK2 (102761332), TK1 (102766113).
Deoxyuridine <=> Uracil. Deoxyuridine + Orthophosphate <=> Uracil + 2-Deoxy-D-ribose 1-phosphate (R02484, EC 2.4.2.3, 2.4.2.4). Catalysed by uridine phosphorylase: UPP2, UPP1; thymidine phosphorylase: TYMP (102772324).
dTMP => Thymidine. dTMP + H2O <=> Thymidine + Orthophosphate (R01569, EC 3.1.3.5, 3.1.3.89). Catalysed by 5'-nucleotidase: NT5C2, NT5C1B, NT5C1A, NT5C; 5'-deoxynucleotidase: HDDC2; 5'-nucleotidase: NT5E.
Thymidine => dTMP. ATP + Thymidine <=> ADP + dTMP (R01567, EC 2.7.1.21). Catalysed by thymidine kinase: TK2, TK1.
Thymidine <=> Thymine + 2-Deoxy-D-ribose 1-phosphate. Thymidine + Orthophosphate <=> Thymine + 2-Deoxy-D-ribose 1-phosphate (R01570, EC 2.4.2.4). Catalysed by thymidine phosphorylase: TYMP.
dTDP => dTMP. dTDP + H2O <=> dTMP + Orthophosphate (R02092, EC 3.6.1.5). Catalysed by apyrase: ENTPD1, ENTPD8, ENTPD3.
dTTP => dTDP. dTTP + H2O <=> dTDP + Orthophosphate (R02095, EC 3.6.1.5). Catalysed by apyrase: ENTPD1, ENTPD8, ENTPD3.
dTTP => dTMP. dTTP + H2O <=> dTMP + Diphosphate (R11323, EC 3.6.1.9, 3.6.1.-). Catalysed by ectonucleotide pyrophosphatase/phosphodiesterase family member 1/3: ENPP1 (102758074), ENPP3 (102772082); putative bifunctional nucleoside triphosphate pyrophosphatase / methyltransferase: 102758497.
UTP => UDP. UTP + H2O <=> UDP + Orthophosphate (R00159, EC 3.6.1.5). Catalysed by apyrase: ENTPD1, ENTPD8, ENTPD3.
UTP => UMP. UTP + H2O <=> UMP + Diphosphate (R00662, EC 3.6.1.9, 3.6.1.-). Catalysed by ectonucleotide pyrophosphatase/phosphodiesterase family member 1/3: ENPP1, ENPP3; putative bifunctional nucleoside triphosphate pyrophosphatase / methyltransferase: 102758497.
CTP => CMP. CTP + H2O <=> CMP + Diphosphate (R00515, EC 3.6.1.9, 3.6.1.-). Catalysed by ectonucleotide pyrophosphatase/phosphodiesterase family member 1/3: ENPP1, ENPP3; putative bifunctional nucleoside triphosphate pyrophosphatase / methyltransferase: 102758497.
Cytidine => CMP. ATP + Cytidine <=> ADP + CMP (R00513, EC 2.7.1.48). Catalysed by uridine kinase: UCK1, UCK2, UCKL1.
CMP => Cytidine. CMP + H2O <=> Cytidine + Orthophosphate (R00511, EC 3.1.3.5, 3.1.3.91). Catalysed by 5'-nucleotidase: NT5C2, NT5C1B, NT5C1A, NT5C; 5'-nucleotidase: NT5E; 7-methylguanosine nucleotidase: NT5C3B (102758794), NT5C3A (102767271).
Cytidine => CMP. UTP + Cytidine <=> UDP + CMP (R00516). Catalysed by uridine kinase: UCK1, UCK2, UCKL1.
CMP <=> CDP. ATP + CMP <=> ADP + CDP (R00512, EC 2.7.4.14). Catalysed by UMP-CMP kinase: CMPK1; UMP-CMP kinase 2, mitochondrial: CMPK2.
CDP => CMP. CDP + H2O <=> CMP + Orthophosphate (R00514, EC 3.6.1.5). Catalysed by apyrase: ENTPD1, ENTPD8, ENTPD3.
dCTP => dCMP. dCTP + H2O <=> dCMP + Diphosphate (R01668, EC 3.6.1.12). Catalysed by dCTP diphosphatase: DCTPP1 (102753729).
dCMP => dUMP. dCMP + H2O <=> dUMP + Ammonia (R01663, EC 3.5.4.12). Catalysed by dCMP deaminase: DCTD (102758408).
dCMP => Deoxycytidine. dCMP + H2O <=> Deoxycytidine + Orthophosphate (R01664, EC 3.1.3.5, 3.1.3.89). Catalysed by 5'-nucleotidase: NT5C2, NT5C1B, NT5C1A, NT5C; 5'-deoxynucleotidase: HDDC2; 5'-nucleotidase: NT5E.
Deoxycytidine => dCMP. ATP + Deoxycytidine <=> ADP + dCMP (R01666, EC 2.7.1.74). Catalysed by deoxycitidine/deoxyadenosine/deoxyguanosine kinase: DCK (102766950).
dCMP <=> dCDP. ATP + dCMP <=> ADP + dCDP (R01665, EC 2.7.4.14). Catalysed by UMP-CMP kinase: CMPK1; UMP-CMP kinase 2, mitochondrial: CMPK2.
2'-Deoxy-5-hydroxymethylcytidine-5'-diphosphate => 2'-Deoxy-5-hydroxymethylcytidine-5'-triphosphate. 2'-Deoxy-5-hydroxymethylcytidine-5'-diphosphate + ATP <=> 2'-Deoxy-5-hydroxymethylcytidine-5'-triphosphate + ADP (R00139, EC 2.7.4.6). Catalysed by nucleoside-diphosphate kinase: 102752538, NME7, 102755654, NME1, NME6, NME4.
Cytidine => CMP. GTP + Cytidine <=> GDP + CMP (R00517, EC 2.7.1.48). Catalysed by uridine kinase: UCK1, UCK2, UCKL1.
Cytidine => CMP. dATP + Cytidine <=> dADP + CMP (R01548). Catalysed by uridine kinase: UCK1, UCK2, UCKL1.
Cytidine => CMP. dGTP + Cytidine <=> dGDP + CMP (R02091). Catalysed by uridine kinase: UCK1, UCK2, UCKL1.
Cytidine => CMP. dCTP + Cytidine <=> dCDP + CMP (R02371). Catalysed by uridine kinase: UCK1, UCK2, UCKL1.
Cytidine => CMP. dUTP + Cytidine <=> dUDP + CMP (R02372). Catalysed by uridine kinase: UCK1, UCK2, UCKL1.
CTP => CDP. CTP + H2O <=> CDP + Orthophosphate (R00569, EC 3.6.1.5). Catalysed by apyrase: ENTPD1, ENTPD8, ENTPD3.
P1,P4-Bis(5'-uridyl) tetraphosphate => UTP. P1,P4-Bis(5'-uridyl) tetraphosphate + H2O <=> UTP + UMP (R00969, EC 3.6.1.17). Catalysed by bis(5'-nucleosidyl)-tetraphosphatase: NUDT2 (102754972).

Name of this pathway: Pyrimidine metabolism - Myotis davidii (David's myotis)
KEGG pathway myd00240
Class: Metabolism > Nucleotide metabolism

Modules complete in this genome:
Pyrimidine degradation, uracil => beta-alanine, thymine => 3-aminoisobutanoate (M00046)
Pyrimidine ribonucleotide biosynthesis, UMP => UDP/UTP,CDP/CTP (M00052)
Deoxyribonucleotide biosynthesis, ADP/GDP/CDP/UDP => dATP/dGTP/dCTP/dUTP (M00053)
Pyrimidine deoxyribonucleotide biosynthesis, UDP => dTTP (M00938)
